Riboflavin biosynthesis in Guillardia theta CCMP2712

Class: Cofactor biosynthesis. Proteins placed by automatic annotation (unreviewed entries).

Sub-pathway: 2-hydroxy-3-oxobutyl phosphate from D-ribulose 5-phosphate
Step 1 of 1: 3,4-dihydroxy-2-butanone-4-phosphate synthase (EC 4.1.99.12). Genes: GUITHDRAFT_157268 (L1JQX0)
  D-ribulose 5-phosphate = (2S)-2-hydroxy-3-oxobutyl phosphate + formate + H(+) [RHEA:18457]

Sub-pathway: riboflavin from 2-hydroxy-3-oxobutyl phosphate and 5-amino-6-(D-ribitylamino)uracil
Step 1 of 2: 6,7-dimethyl-8-ribityllumazine synthase (EC 2.5.1.78). Genes: GUITHDRAFT_154245 (L1IW44)
  (2S)-2-hydroxy-3-oxobutyl phosphate + 5-amino-6-(D-ribitylamino)uracil = 6,7-dimethyl-8-(1-D-ribityl)lumazine + phosphate + 2 H2O + H(+) [RHEA:26152]

Not placed at a step:
Other members. Genes: GUITHDRAFT_65893 (L1JSX3)
